Carbon fixation in photosynthetic organisms - Desulfurobacterium thermolithotrophum
KEGG pathway dte00710
Organism: Desulfurobacterium thermolithotrophum (Prokaryotes > Bacteria > Aquificota > Desulfurobacterium)
Derived from the reference map by orthology, which does not show that the pathway is active here.
Only part of this genome's gene assignments is listed here.
Class: Metabolism > Energy metabolism

## Reductive pentose phosphate cycle (Calvin cycle) (module M00165, partly present)
1. CO2 + D-Ribulose 1,5-bisphosphate => 3-Phospho-D-glycerate. Reaction R00024.
2. 3-Phospho-D-glycerate => 3-Phospho-D-glyceroyl phosphate. ATP + 3-Phospho-D-glycerate <=> ADP + 3-Phospho-D-glyceroyl phosphate (R01512, EC 2.7.2.3). Catalysed by phosphoglycerate kinase: Dester_0123.
3. 3-Phospho-D-glyceroyl phosphate => D-Glyceraldehyde 3-phosphate. D-Glyceraldehyde 3-phosphate + Orthophosphate + NAD+ <=> 3-Phospho-D-glyceroyl phosphate + NADH + H+ (R01061, EC 1.2.1.12). Catalysed by glyceraldehyde 3-phosphate dehydrogenase (phosphorylating): Dester_1109.
4. D-Glyceraldehyde 3-phosphate <=> Glycerone phosphate (R01015, EC 5.3.1.1). Catalysed by triosephosphate isomerase (TIM): Dester_0584.
5. D-Glyceraldehyde 3-phosphate + Glycerone phosphate => D-Fructose 1,6-bisphosphate. D-Fructose 1,6-bisphosphate <=> Glycerone phosphate + D-Glyceraldehyde 3-phosphate (R01068, EC 4.1.2.13). Catalysed by fructose-bisphosphate aldolase, class II: Dester_0329.
6. D-Fructose 1,6-bisphosphate => D-Fructose 6-phosphate. D-Fructose 1,6-bisphosphate + H2O <=> D-Fructose 6-phosphate + Orthophosphate (R00762, EC 3.1.3.11). Catalysed by fructose-1,6-bisphosphatase I: Dester_1011.
7. D-Fructose 6-phosphate + D-Glyceraldehyde 3-phosphate <=> D-Erythrose 4-phosphate + D-Xylulose 5-phosphate (R01067, EC 2.2.1.1). Catalysed by transketolase: Dester_1514, Dester_1516.
8. D-Erythrose 4-phosphate + Glycerone phosphate => Sedoheptulose 1,7-bisphosphate. Sedoheptulose 1,7-bisphosphate <=> Glycerone phosphate + D-Erythrose 4-phosphate (R01829, EC 4.1.2.13). Catalysed by fructose-bisphosphate aldolase, class II: Dester_0329.
9. From the product of step 7: D-Erythrose 4-phosphate + D-Fructose 6-phosphate => Sedoheptulose 7-phosphate + D-Glyceraldehyde 3-phosphate. Sedoheptulose 7-phosphate + D-Glyceraldehyde 3-phosphate <=> D-Erythrose 4-phosphate + D-Fructose 6-phosphate (R08575, EC 2.2.1.2). Catalysed by transaldolase: Dester_0134.
10. From the product of step 8: Sedoheptulose 1,7-bisphosphate => Sedoheptulose 7-phosphate. Reaction R01845.
11. Sedoheptulose 7-phosphate + D-Glyceraldehyde 3-phosphate <=> D-Ribose 5-phosphate + D-Xylulose 5-phosphate (R01641, EC 2.2.1.1). Catalysed by transketolase: Dester_1514, Dester_1516.
12. D-Ribose 5-phosphate <=> D-Ribulose 5-phosphate (R01056, EC 5.3.1.6). Catalysed by ribose 5-phosphate isomerase B: Dester_0411.
13. From the product of step 11: D-Xylulose 5-phosphate => D-Ribulose 5-phosphate. D-Ribulose 5-phosphate <=> D-Xylulose 5-phosphate (R01529, EC 5.1.3.1). Catalysed by ribulose-phosphate 3-epimerase: Dester_0910.
14. D-Ribulose 5-phosphate => D-Ribulose 1,5-bisphosphate. Reaction R01523.

## Further reactions
Oxaloacetate => (S)-Malate. (S)-Malate + NAD+ <=> Oxaloacetate + NADH + H+ (R00342, EC 1.1.1.37). Catalysed by malate dehydrogenase: Dester_0738.
Pyruvate => Phosphoenolpyruvate. ATP + Pyruvate + Orthophosphate <=> AMP + Phosphoenolpyruvate + Diphosphate (R00206, EC 2.7.9.1). Catalysed by pyruvate, orthophosphate dikinase: Dester_1384.
